EMBL GEMs Streptomyces catenulae NRRL B 2342: Glycine and Serine Metabolism
Organism: Streptomyces catenulae NRRL B 2342
10 reactions and 14 genes.
The model file names no subsystems; reactions are grouped by the subsystem or pathway that their identifiers have in BiGG, VMH, KEGG or MetaCyc, so a group may be only a fragment of its pathway.

- Nicotinamide adenine dinucleotide phosphate + D-Serine ⇌ 2-Aminomalonate semialdehyde + H+ + Nicotinamide adenine dinucleotide phosphate - reduced in the cytosol. D-serine dehydrogenase, encoded by WP_030287691.1.
- Nicotinamide adenine dinucleotide phosphate + L-Serine ⇌ 2-Aminomalonate semialdehyde + H+ + Nicotinamide adenine dinucleotide phosphate - reduced in the cytosol. L-serine dehydrogenase (EC 1.1.1.276), encoded by WP_030281629.1 or WP_030287691.1.
- ATP + (R)-Glycerate → D-Glycerate 2-phosphate + ADP + H+ in the cytosol. Glycerate kinase (EC 2.7.1.31), encoded by WP_037677371.1.
- 3-Phospho-D-glycerate + Nicotinamide adenine dinucleotide → 3-Phosphohydroxypyruvate + H+ + Nicotinamide adenine dinucleotide - reduced in the cytosol. Phosphoglycerate dehydrogenase (EC 1.1.1.95), encoded by WP_030284865.1.
- 3-Phosphohydroxypyruvate + L-Glutamate → 2-Oxoglutarate + O-Phospho-L-serine in the cytosol. Phosphoserine transaminase (EC 2.6.1.52), encoded by WP_030285742.1.
- H2O + O-Phospho-L-serine → Phosphate + L-Serine in the cytosol. Phosphoserine phosphatase (L-serine) (EC 3.1.3.3), encoded by WP_030287731.1 or WP_030289467.1.
- L-Serine + 5,6,7,8-Tetrahydrofolate ⇌ Glycine + H2O + 5,10-Methylenetetrahydrofolate in the cytosol. Glycine hydroxymethyltransferase, reversible (EC 2.1.2.1), encoded by WP_030280719.1 or WP_030284801.1.
- Acetyl-CoA + Glycine ⇌ L-2-Amino-3-oxobutanoate + Coenzyme A in the cytosol. Glycine C-acetyltransferase (EC 2.3.1.37), encoded by WP_030281278.1.
- L-Serine → Ammonium + Pyruvate in the cytosol. L-serine deaminase (EC 4.3.1.19), encoded by WP_030284798.1 or WP_051739905.1.
- Nicotinamide adenine dinucleotide + L-Threonine → L-2-Amino-3-oxobutanoate + H+ + Nicotinamide adenine dinucleotide - reduced in the cytosol. L-threonine dehydrogenase (EC 1.1.1.103), encoded by WP_030279694.1 or WP_030281276.1.

Genes: WP_030287691.1, WP_030280719.1, WP_030284801.1, WP_030281278.1, WP_037677371.1, WP_030281629.1, WP_030284865.1, WP_030285742.1, WP_030287731.1, WP_030289467.1, WP_030284798.1, WP_051739905.1, WP_030279694.1, WP_030281276.1